L-methionine biosynthesis via salvage pathway in Neolentinus lepideus HHB14362 ss-1

Class: Amino-acid biosynthesis. Proteins placed by automatic annotation (unreviewed entries).

Sub-pathway: S-methyl-5-thio-alpha-D-ribose 1-phosphate from S-methyl-5'-thioadenosine (phosphorylase route)
Step 1 of 1: S-methyl-5'-thioadenosine phosphorylase (EC 2.4.2.28). Genes: NEOLEDRAFT_563890 (A0A165R2P5)
  S-methyl-5'-thioadenosine + phosphate = 5-(methylsulfanyl)-alpha-D-ribose 1-phosphate + adenine [RHEA:11852]

Sub-pathway: L-methionine from S-methyl-5-thio-alpha-D-ribose 1-phosphate
Step 1 of 6: S-methyl-5-thioribose-1-phosphate isomerase (EC 5.3.1.23). Genes: MRI1 (NEOLEDRAFT_1062409, A0A165THP8)
  5-(methylsulfanyl)-alpha-D-ribose 1-phosphate = 5-(methylsulfanyl)-D-ribulose 1-phosphate [RHEA:19989]
Step 2 of 6: methylthioribulose 1-phosphate dehydratase (EC 4.2.1.109). Genes: MDE1 (NEOLEDRAFT_1173520, A0A165MPN8)
  5-(methylsulfanyl)-D-ribulose 1-phosphate = 5-methylsulfanyl-2,3-dioxopentyl phosphate + H2O [RHEA:15549]
Step 5 of 6: acireductone dioxygenase (Ni(2+)-requiring) (EC 1.13.11.53); acireductone dioxygenase (Fe(2+)-requiring) (EC 1.13.11.54). Genes: ADI1 (NEOLEDRAFT_867235, A0A165P2N1)
  1,2-dihydroxy-5-(methylsulfanyl)pent-1-en-3-one + O2 = 3-(methylsulfanyl)propanoate + CO + formate + 2 H(+) [RHEA:14161]
  1,2-dihydroxy-5-(methylsulfanyl)pent-1-en-3-one + O2 = 4-methylsulfanyl-2-oxobutanoate + formate + 2 H(+) [RHEA:24504]
